Organism: Prosthecobacter gellanilyticus. Proteins placed by automatic annotation (unreviewed entries).

Other members. Genes: deoD (BGE01nite_40070, A0A512MDB0)

Pathway: purine nucleoside salvage (purine metabolism) in Prosthecobacter gellanilyticus.
